Ribosome biogenesis in eukaryotes - Carassius gibelio (silver crucian carp) (part 13 of 25)
KEGG pathway cgib03008
Organism: Carassius gibelio (silver crucian carp) (Eukaryotes > Animals > Fishes > Cypriniformes)
Projected from a reference pathway through KEGG orthologs, so not all of it need apply to this organism.

## Genes
  127997841: 5S ribosomal RNA [K01981]
  127997842: 5S ribosomal RNA [K01981]
  127997843: 5S ribosomal RNA [K01981]
  127997844: 5S ribosomal RNA [K01981]
  127997845: 5S ribosomal RNA [K01981]
  127997846: 5S ribosomal RNA [K01981]
  127997848: 5S ribosomal RNA [K01981]
  127997849: 5S ribosomal RNA [K01981]
  127997850: 5S ribosomal RNA [K01981]
  127997851: 5S ribosomal RNA [K01981]
  127997852: 5S ribosomal RNA [K01981]
  127997853: 5S ribosomal RNA [K01981]
  127997854: 5S ribosomal RNA [K01981]
  127997855: 5S ribosomal RNA [K01981]
  127997856: 5S ribosomal RNA [K01981]
  127997857: 5S ribosomal RNA [K01981]
  127997858: 5S ribosomal RNA [K01981]
  127997859: 5S ribosomal RNA [K01981]
  127997860: 5S ribosomal RNA [K01981]
  127997861: 5S ribosomal RNA [K01981]
  127997862: 5S ribosomal RNA [K01981]
  127997863: 5S ribosomal RNA [K01981]
  127997864: 5S ribosomal RNA [K01981]
  127997865: 5S ribosomal RNA [K01981]
  127997866: 5S ribosomal RNA [K01981]
  127997867: 5S ribosomal RNA [K01981]
  127997868: 5S ribosomal RNA [K01981]
  127997869: 5S ribosomal RNA [K01981]
  127997870: 5S ribosomal RNA [K01981]
  127997871: 5S ribosomal RNA [K01981]
  127997872: 5S ribosomal RNA [K01981]
  127997873: 5S ribosomal RNA [K01981]
  127997874: 5S ribosomal RNA [K01981]
  127997875: 5S ribosomal RNA [K01981]
  127997876: 5S ribosomal RNA [K01981]
  127997877: 5S ribosomal RNA [K01981]
  127997878: 5S ribosomal RNA [K01981]
  127997879: 5S ribosomal RNA [K01981]
  127997880: 5S ribosomal RNA [K01981]
  127997881: 5S ribosomal RNA [K01981]
  127997882: 5S ribosomal RNA [K01981]
  127997883: 5S ribosomal RNA [K01981]
  127997884: 5S ribosomal RNA [K01981]
  127997885: 5S ribosomal RNA [K01981]
  127997886: 5S ribosomal RNA [K01981]
  127997887: 5S ribosomal RNA [K01981]
  127997888: 5S ribosomal RNA [K01981]
  127997889: 5S ribosomal RNA [K01981]
  127997890: 5S ribosomal RNA [K01981]
  127997891: 5S ribosomal RNA [K01981]
  127997892: 5S ribosomal RNA [K01981]
  127997893: 5S ribosomal RNA [K01981]
  127997894: 5S ribosomal RNA [K01981]
  127997895: 5S ribosomal RNA [K01981]
  127997896: 5S ribosomal RNA [K01981]
  127997897: 5S ribosomal RNA [K01981]
  127997898: 5S ribosomal RNA [K01981]
  127997899: 5S ribosomal RNA [K01981]
  127997900: 5S ribosomal RNA [K01981]
  127997901: 5S ribosomal RNA [K01981]
  127997902: 5S ribosomal RNA [K01981]
  127997903: 5S ribosomal RNA [K01981]
  127997904: 5S ribosomal RNA [K01981]
  127997905: 5S ribosomal RNA [K01981]
  127997906: 5S ribosomal RNA [K01981]
  127997907: 5S ribosomal RNA [K01981]
  127997908: 5S ribosomal RNA [K01981]
  127997909: 5S ribosomal RNA [K01981]
  127997910: 5S ribosomal RNA [K01981]
  127997911: 5S ribosomal RNA [K01981]
  127997912: 5S ribosomal RNA [K01981]
  127997913: 5S ribosomal RNA [K01981]
  127997914: 5S ribosomal RNA [K01981]
  127997915: 5S ribosomal RNA [K01981]
  127997916: 5S ribosomal RNA [K01981]
  127997917: 5S ribosomal RNA [K01981]
  127997918: 5S ribosomal RNA [K01981]
  127997919: 5S ribosomal RNA [K01981]
  127997920: 5S ribosomal RNA [K01981]
  127997921: 5S ribosomal RNA [K01981]
  127997922: 5S ribosomal RNA [K01981]
  127997923: 5S ribosomal RNA [K01981]
  127997924: 5S ribosomal RNA [K01981]
  127997925: 5S ribosomal RNA [K01981]
  127997926: 5S ribosomal RNA [K01981]
  127997927: 5S ribosomal RNA [K01981]
  127997928: 5S ribosomal RNA [K01981]
  127997929: 5S ribosomal RNA [K01981]
  127997930: 5S ribosomal RNA [K01981]
  127997931: 5S ribosomal RNA [K01981]
  127997932: 5S ribosomal RNA [K01981]
  127997933: 5S ribosomal RNA [K01981]
  127997934: 5S ribosomal RNA [K01981]
  127997935: 5S ribosomal RNA [K01981]
  127997936: 5S ribosomal RNA [K01981]
  127997937: 5S ribosomal RNA [K01981]
  127997938: 5S ribosomal RNA [K01981]
  127997939: 5S ribosomal RNA [K01981]
  127997940: 5S ribosomal RNA [K01981]
  127997941: 5S ribosomal RNA [K01981]
  127997942: 5S ribosomal RNA [K01981]
  127997944: 5S ribosomal RNA [K01981]
  127997945: 5S ribosomal RNA [K01981]
  127997946: 5S ribosomal RNA [K01981]
  127997947: 5S ribosomal RNA [K01981]
  127997948: 5S ribosomal RNA [K01981]
  127997949: 5S ribosomal RNA [K01981]
  127997950: 5S ribosomal RNA [K01981]
  127997951: 5S ribosomal RNA [K01981]
  127997952: 5S ribosomal RNA [K01981]
  127997953: 5S ribosomal RNA [K01981]
  127997954: 5S ribosomal RNA [K01981]
  127997955: 5S ribosomal RNA [K01981]
  127997956: 5S ribosomal RNA [K01981]
  127997957: 5S ribosomal RNA [K01981]
  127997958: 5S ribosomal RNA [K01981]
  127997959: 5S ribosomal RNA [K01981]
  127997960: 5S ribosomal RNA [K01981]
  127997961: 5S ribosomal RNA [K01981]
  127997962: 5S ribosomal RNA [K01981]
  127997963: 5S ribosomal RNA [K01981]
  127997964: 5S ribosomal RNA [K01981]
  127997965: 5S ribosomal RNA [K01981]
  127997966: 5S ribosomal RNA [K01981]
  127997967: 5S ribosomal RNA [K01981]
  127997968: 5S ribosomal RNA [K01981]
  127997970: 5S ribosomal RNA [K01981]
  127997971: 5S ribosomal RNA [K01981]
  127997972: 5S ribosomal RNA [K01981]
  127997973: 5S ribosomal RNA [K01981]
  127997974: 5S ribosomal RNA [K01981]
  127997975: 5S ribosomal RNA [K01981]
  127997976: 5S ribosomal RNA [K01981]
  127997977: 5S ribosomal RNA [K01981]
  127997978: 5S ribosomal RNA [K01981]
  127997979: 5S ribosomal RNA [K01981]
  127997980: 5S ribosomal RNA [K01981]
  127997981: 5S ribosomal RNA [K01981]
  127997982: 5S ribosomal RNA [K01981]
  127997983: 5S ribosomal RNA [K01981]
  127997984: 5S ribosomal RNA [K01981]
  127997985: 5S ribosomal RNA [K01981]
  127997986: 5S ribosomal RNA [K01981]
  127997987: 5S ribosomal RNA [K01981]
  127997988: 5S ribosomal RNA [K01981]
  127997989: 5S ribosomal RNA [K01981]
  127997990: 5S ribosomal RNA [K01981]
  127997991: 5S ribosomal RNA [K01981]
  127997992: 5S ribosomal RNA [K01981]
  127997993: 5S ribosomal RNA [K01981]
  127997994: 5S ribosomal RNA [K01981]
  127997995: 5S ribosomal RNA [K01981]
  127997996: 5S ribosomal RNA [K01981]
  127997997: 5S ribosomal RNA [K01981]
  127997998: 5S ribosomal RNA [K01981]
  127997999: 5S ribosomal RNA [K01981]
  127998000: 5S ribosomal RNA [K01981]
  127998001: 5S ribosomal RNA [K01981]
  127998002: 5S ribosomal RNA [K01981]
  127998003: 5S ribosomal RNA [K01981]
  127998004: 5S ribosomal RNA [K01981]
  127998006: 5S ribosomal RNA [K01981]
  127998007: 5S ribosomal RNA [K01981]
  127998008: 5S ribosomal RNA [K01981]
  127998009: 5S ribosomal RNA [K01981]
  127998010: 5S ribosomal RNA [K01981]
  127998011: 5S ribosomal RNA [K01981]
  127998012: 5S ribosomal RNA [K01981]
  127998013: 5S ribosomal RNA [K01981]
  127998014: 5S ribosomal RNA [K01981]
  127998015: 5S ribosomal RNA [K01981]
  127998016: 5S ribosomal RNA [K01981]
  127998017: 5S ribosomal RNA [K01981]
  127998018: 5S ribosomal RNA [K01981]
  127998019: 5S ribosomal RNA [K01981]
  127998020: 5S ribosomal RNA [K01981]
  127998022: 5S ribosomal RNA [K01981]
  127998023: 5S ribosomal RNA [K01981]
  127998024: 5S ribosomal RNA [K01981]
  127998025: 5S ribosomal RNA [K01981]
  127998026: 5S ribosomal RNA [K01981]
  127998027: 5S ribosomal RNA [K01981]
  127998028: 5S ribosomal RNA [K01981]
  127998029: 5S ribosomal RNA [K01981]
  127998030: 5S ribosomal RNA [K01981]
  127998031: 5S ribosomal RNA [K01981]
  127998032: 5S ribosomal RNA [K01981]
  127998033: 5S ribosomal RNA [K01981]
  127998034: 5S ribosomal RNA [K01981]
  127998035: 5S ribosomal RNA [K01981]
  127998036: 5S ribosomal RNA [K01981]
  127998037: 5S ribosomal RNA [K01981]
  127998038: 5S ribosomal RNA [K01981]
  127998039: 5S ribosomal RNA [K01981]
  127998040: 5S ribosomal RNA [K01981]
  127998041: 5S ribosomal RNA [K01981]
  127998042: 5S ribosomal RNA [K01981]
  127998043: 5S ribosomal RNA [K01981]
  127998044: 5S ribosomal RNA [K01981]
  127998045: 5S ribosomal RNA [K01981]
  127998046: 5S ribosomal RNA [K01981]
  127998047: 5S ribosomal RNA [K01981]
  127998048: 5S ribosomal RNA [K01981]
  127998049: 5S ribosomal RNA [K01981]
  127998050: 5S ribosomal RNA [K01981]
  127998051: 5S ribosomal RNA [K01981]
  127998052: 5S ribosomal RNA [K01981]
  127998053: 5S ribosomal RNA [K01981]
  127998054: 5S ribosomal RNA [K01981]
  127998055: 5S ribosomal RNA [K01981]
  127998056: 5S ribosomal RNA [K01981]
  127998057: 5S ribosomal RNA [K01981]
  127998058: 5S ribosomal RNA [K01981]
  127998059: 5S ribosomal RNA [K01981]
  127998060: 5S ribosomal RNA [K01981]
  127998061: 5S ribosomal RNA [K01981]
  127998062: 5S ribosomal RNA [K01981]
  127998063: 5S ribosomal RNA [K01981]
  127998064: 5S ribosomal RNA [K01981]
  127998065: 5S ribosomal RNA [K01981]
  127998066: 5S ribosomal RNA [K01981]
  127998067: 5S ribosomal RNA [K01981]
  127998068: 5S ribosomal RNA [K01981]
  127998069: 5S ribosomal RNA [K01981]
  127998070: 5S ribosomal RNA [K01981]
  127998071: 5S ribosomal RNA [K01981]
  127998072: 5S ribosomal RNA [K01981]
  127998073: 5S ribosomal RNA [K01981]
  127998074: 5S ribosomal RNA [K01981]
  127998075: 5S ribosomal RNA [K01981]
  127998076: 5S ribosomal RNA [K01981]
  127998077: 5S ribosomal RNA [K01981]
  127998078: 5S ribosomal RNA [K01981]
  127998079: 5S ribosomal RNA [K01981]
  127998080: 5S ribosomal RNA [K01981]
  127998081: 5S ribosomal RNA [K01981]
  127998082: 5S ribosomal RNA [K01981]
  127998083: 5S ribosomal RNA [K01981]
  127998084: 5S ribosomal RNA [K01981]
  127998085: 5S ribosomal RNA [K01981]
  127998086: 5S ribosomal RNA [K01981]
  127998087: 5S ribosomal RNA [K01981]
  127998088: 5S ribosomal RNA [K01981]
  127998089: 5S ribosomal RNA [K01981]
  127998090: 5S ribosomal RNA [K01981]
  127998091: 5S ribosomal RNA [K01981]
  127998092: 5S ribosomal RNA [K01981]
  127998093: 5S ribosomal RNA [K01981]
  127998094: 5S ribosomal RNA [K01981]
  127998095: 5S ribosomal RNA [K01981]
  127998096: 5S ribosomal RNA [K01981]
  127998098: 5S ribosomal RNA [K01981]
  127998099: 5S ribosomal RNA [K01981]
  127998100: 5S ribosomal RNA [K01981]
  127998101: 5S ribosomal RNA [K01981]
  127998102: 5S ribosomal RNA [K01981]
  127998103: 5S ribosomal RNA [K01981]
  127998104: 5S ribosomal RNA [K01981]
  127998105: 5S ribosomal RNA [K01981]
  127998106: 5S ribosomal RNA [K01981]
  127998107: 5S ribosomal RNA [K01981]
  127998108: 5S ribosomal RNA [K01981]
  127998109: 5S ribosomal RNA [K01981]
  127998110: 5S ribosomal RNA [K01981]
  127998111: 5S ribosomal RNA [K01981]
  127998112: 5S ribosomal RNA [K01981]
  127998114: 5S ribosomal RNA [K01981]
  127998115: 5S ribosomal RNA [K01981]
  127998116: 5S ribosomal RNA [K01981]
  127998117: 5S ribosomal RNA [K01981]
  127998118: 5S ribosomal RNA [K01981]
  127998119: 5S ribosomal RNA [K01981]
  127998120: 5S ribosomal RNA [K01981]
  127998121: 5S ribosomal RNA [K01981]
  127998122: 5S ribosomal RNA [K01981]
  127998123: 5S ribosomal RNA [K01981]
  127998124: 5S ribosomal RNA [K01981]
  127998125: 5S ribosomal RNA [K01981]
  127998126: 5S ribosomal RNA [K01981]
  127998127: 5S ribosomal RNA [K01981]
  127998128: 5S ribosomal RNA [K01981]
  127998129: 5S ribosomal RNA [K01981]
  127998130: 5S ribosomal RNA [K01981]
  127998131: 5S ribosomal RNA [K01981]
  127998132: 5S ribosomal RNA [K01981]
  127998133: 5S ribosomal RNA [K01981]
  127998134: 5S ribosomal RNA [K01981]
  127998135: 5S ribosomal RNA [K01981]
  127998136: 5S ribosomal RNA [K01981]
  127998137: 5S ribosomal RNA [K01981]
  127998138: 5S ribosomal RNA [K01981]
  127998139: 5S ribosomal RNA [K01981]
  127998140: 5S ribosomal RNA [K01981]
  127998141: 5S ribosomal RNA [K01981]
  127998142: 5S ribosomal RNA [K01981]
  127998143: 5S ribosomal RNA [K01981]
  127998145: 5S ribosomal RNA [K01981]
  127998146: 5S ribosomal RNA [K01981]
  127998147: 5S ribosomal RNA [K01981]
  127998148: 5S ribosomal RNA [K01981]
  127998149: 5S ribosomal RNA [K01981]
  127998150: 5S ribosomal RNA [K01981]
  127998151: 5S ribosomal RNA [K01981]
  127998152: 5S ribosomal RNA [K01981]
  127998153: 5S ribosomal RNA [K01981]
  127998154: 5S ribosomal RNA [K01981]
  127998155: 5S ribosomal RNA [K01981]
  127998156: 5S ribosomal RNA [K01981]
  127998157: 5S ribosomal RNA [K01981]
  127998158: 5S ribosomal RNA [K01981]
  127998159: 5S ribosomal RNA [K01981]
  127998161: 5S ribosomal RNA [K01981]
  127998162: 5S ribosomal RNA [K01981]
  127998163: 5S ribosomal RNA [K01981]
  127998164: 5S ribosomal RNA [K01981]
  127998165: 5S ribosomal RNA [K01981]
  127998166: 5S ribosomal RNA [K01981]
  127998167: 5S ribosomal RNA [K01981]
  127998168: 5S ribosomal RNA [K01981]
  127998169: 5S ribosomal RNA [K01981]
  127998170: 5S ribosomal RNA [K01981]
  127998172: 5S ribosomal RNA [K01981]
  127998173: 5S ribosomal RNA [K01981]
  127998174: 5S ribosomal RNA [K01981]
  127998175: 5S ribosomal RNA [K01981]
  127998176: 5S ribosomal RNA [K01981]
  127998177: 5S ribosomal RNA [K01981]
  127998178: 5S ribosomal RNA [K01981]
  127998179: 5S ribosomal RNA [K01981]
  127998180: 5S ribosomal RNA [K01981]
  127998181: 5S ribosomal RNA [K01981]
  127998182: 5S ribosomal RNA [K01981]
  127998183: 5S ribosomal RNA [K01981]
  127998184: 5S ribosomal RNA [K01981]
  127998185: 5S ribosomal RNA [K01981]
  127998186: 5S ribosomal RNA [K01981]
  127998188: 5S ribosomal RNA [K01981]
  127998189: 5S ribosomal RNA [K01981]
  127998190: 5S ribosomal RNA [K01981]
  127998191: 5S ribosomal RNA [K01981]
  127998192: 5S ribosomal RNA [K01981]
  127998193: 5S ribosomal RNA [K01981]
  127998194: 5S ribosomal RNA [K01981]
  127998195: 5S ribosomal RNA [K01981]
  127998196: 5S ribosomal RNA [K01981]
  127998197: 5S ribosomal RNA [K01981]
  127998198: 5S ribosomal RNA [K01981]
  127998199: 5S ribosomal RNA [K01981]
  127998200: 5S ribosomal RNA [K01981]
  127998201: 5S ribosomal RNA [K01981]
  127998202: 5S ribosomal RNA [K01981]
  127998203: 5S ribosomal RNA [K01981]
  127998204: 5S ribosomal RNA [K01981]
  127998205: 5S ribosomal RNA [K01981]
  127998206: 5S ribosomal RNA [K01981]
  127998207: 5S ribosomal RNA [K01981]
  127998208: 5S ribosomal RNA [K01981]
  127998209: 5S ribosomal RNA [K01981]
  127998210: 5S ribosomal RNA [K01981]
  127998211: 5S ribosomal RNA [K01981]
  127998212: 5S ribosomal RNA [K01981]
  127998213: 5S ribosomal RNA [K01981]
  127998214: 5S ribosomal RNA [K01981]
  127998215: 5S ribosomal RNA [K01981]
  127998216: 5S ribosomal RNA [K01981]
  127998217: 5S ribosomal RNA [K01981]
  127998218: 5S ribosomal RNA [K01981]
  127998219: 5S ribosomal RNA [K01981]
  127998220: 5S ribosomal RNA [K01981]
  127998221: 5S ribosomal RNA [K01981]
  127998222: 5S ribosomal RNA [K01981]
  127998223: 5S ribosomal RNA [K01981]
  127998224: 5S ribosomal RNA [K01981]
  127998225: 5S ribosomal RNA [K01981]
  127998226: 5S ribosomal RNA [K01981]
  127998227: 5S ribosomal RNA [K01981]
  127998228: 5S ribosomal RNA [K01981]
  127998229: 5S ribosomal RNA [K01981]
  127998230: 5S ribosomal RNA [K01981]
  127998231: 5S ribosomal RNA [K01981]
  127998232: 5S ribosomal RNA [K01981]
  127998233: 5S ribosomal RNA [K01981]
  127998234: 5S ribosomal RNA [K01981]
  127998235: 5S ribosomal RNA [K01981]
  127998236: 5S ribosomal RNA [K01981]
  127998237: 5S ribosomal RNA [K01981]
  127998238: 5S ribosomal RNA [K01981]
  127998239: 5S ribosomal RNA [K01981]
  127998240: 5S ribosomal RNA [K01981]
  127998241: 5S ribosomal RNA [K01981]
  127998242: 5S ribosomal RNA [K01981]
  127998244: 5S ribosomal RNA [K01981]
  127998245: 5S ribosomal RNA [K01981]
  127998246: 5S ribosomal RNA [K01981]
  127998247: 5S ribosomal RNA [K01981]
  127998248: 5S ribosomal RNA [K01981]
  127998249: 5S ribosomal RNA [K01981]
  127998250: 5S ribosomal RNA [K01981]
  127998251: 5S ribosomal RNA [K01981]
  127998252: 5S ribosomal RNA [K01981]
  127998253: 5S ribosomal RNA [K01981]
  127998254: 5S ribosomal RNA [K01981]
  127998255: 5S ribosomal RNA [K01981]
  127998256: 5S ribosomal RNA [K01981]
  127998257: 5S ribosomal RNA [K01981]
  127998258: 5S ribosomal RNA [K01981]
  127998260: 5S ribosomal RNA [K01981]
  127998261: 5S ribosomal RNA [K01981]
  127998262: 5S ribosomal RNA [K01981]
  127998263: 5S ribosomal RNA [K01981]
  127998264: 5S ribosomal RNA [K01981]
  127998265: 5S ribosomal RNA [K01981]
  127998266: 5S ribosomal RNA [K01981]
  127998267: 5S ribosomal RNA [K01981]
  127998268: 5S ribosomal RNA [K01981]
  127998269: 5S ribosomal RNA [K01981]
  127998270: 5S ribosomal RNA [K01981]
  127998271: 5S ribosomal RNA [K01981]
  127998272: 5S ribosomal RNA [K01981]
  127998273: 5S ribosomal RNA [K01981]
  127998274: 5S ribosomal RNA [K01981]
  127998276: 5S ribosomal RNA [K01981]
  127998277: 5S ribosomal RNA [K01981]
  127998278: 5S ribosomal RNA [K01981]
  127998279: 5S ribosomal RNA [K01981]
  127998280: 5S ribosomal RNA [K01981]
  127998281: 5S ribosomal RNA [K01981]
  127998282: 5S ribosomal RNA [K01981]
  127998283: 5S ribosomal RNA [K01981]
  127998284: 5S ribosomal RNA [K01981]
  127998285: 5S ribosomal RNA [K01981]
  127998286: 5S ribosomal RNA [K01981]
  127998287: 5S ribosomal RNA [K01981]
  127998288: 5S ribosomal RNA [K01981]
  127998289: 5S ribosomal RNA [K01981]
  127998290: 5S ribosomal RNA [K01981]
  127998292: 5S ribosomal RNA [K01981]
  127998293: 5S ribosomal RNA [K01981]
  127998294: 5S ribosomal RNA [K01981]
  127998295: 5S ribosomal RNA [K01981]
  127998296: 5S ribosomal RNA [K01981]
  127998297: 5S ribosomal RNA [K01981]
  127998298: 5S ribosomal RNA [K01981]
  127998299: 5S ribosomal RNA [K01981]
  127998300: 5S ribosomal RNA [K01981]
  127998301: 5S ribosomal RNA [K01981]
  127998302: 5S ribosomal RNA [K01981]
  127998303: 5S ribosomal RNA [K01981]
  127998304: 5S ribosomal RNA [K01981]
  127998305: 5S ribosomal RNA [K01981]
  127998306: 5S ribosomal RNA [K01981]
  127998308: 5S ribosomal RNA [K01981]
  127998309: 5S ribosomal RNA [K01981]
  127998310: 5S ribosomal RNA [K01981]
  127998311: 5S ribosomal RNA [K01981]
  127998312: 5S ribosomal RNA [K01981]
  127998313: 5S ribosomal RNA [K01981]
  127998314: 5S ribosomal RNA [K01981]
  127998315: 5S ribosomal RNA [K01981]
  127998316: 5S ribosomal RNA [K01981]
  127998317: 5S ribosomal RNA [K01981]
  127998318: 5S ribosomal RNA [K01981]
  127998319: 5S ribosomal RNA [K01981]
  127998320: 5S ribosomal RNA [K01981]
  127998321: 5S ribosomal RNA [K01981]
  127998322: 5S ribosomal RNA [K01981]
  127998324: 5S ribosomal RNA [K01981]
  127998325: 5S ribosomal RNA [K01981]
  127998326: 5S ribosomal RNA [K01981]
  127998327: 5S ribosomal RNA [K01981]
  127998328: 5S ribosomal RNA [K01981]
  127998329: 5S ribosomal RNA [K01981]
  127998330: 5S ribosomal RNA [K01981]
  127998331: 5S ribosomal RNA [K01981]
  127998332: 5S ribosomal RNA [K01981]
  127998333: 5S ribosomal RNA [K01981]
  127998334: 5S ribosomal RNA [K01981]
  127998335: 5S ribosomal RNA [K01981]
  127998336: 5S ribosomal RNA [K01981]
  127998337: 5S ribosomal RNA [K01981]
  127998338: 5S ribosomal RNA [K01981]
  127998339: 5S ribosomal RNA [K01981]
  127998340: 5S ribosomal RNA [K01981]
  127998341: 5S ribosomal RNA [K01981]
  127998342: 5S ribosomal RNA [K01981]
  127998343: 5S ribosomal RNA [K01981]
  127998344: 5S ribosomal RNA [K01981]
  127998345: 5S ribosomal RNA [K01981]
  127998346: 5S ribosomal RNA [K01981]
  127998347: 5S ribosomal RNA [K01981]
  127998348: 5S ribosomal RNA [K01981]
  127998350: 5S ribosomal RNA [K01981]
  127998351: 5S ribosomal RNA [K01981]
  127998352: 5S ribosomal RNA [K01981]
  127998353: 5S ribosomal RNA [K01981]
  127998354: 5S ribosomal RNA [K01981]
  127998355: 5S ribosomal RNA [K01981]
  127998356: 5S ribosomal RNA [K01981]
  127998357: 5S ribosomal RNA [K01981]
  127998358: 5S ribosomal RNA [K01981]
  127998359: 5S ribosomal RNA [K01981]
  127998360: 5S ribosomal RNA [K01981]
  127998361: 5S ribosomal RNA [K01981]
  127998362: 5S ribosomal RNA [K01981]
  127998363: 5S ribosomal RNA [K01981]
  127998364: 5S ribosomal RNA [K01981]
  127998365: 5S ribosomal RNA [K01981]
  127998366: 5S ribosomal RNA [K01981]
  127998367: 5S ribosomal RNA [K01981]
  127998368: 5S ribosomal RNA [K01981]
  127998369: 5S ribosomal RNA [K01981]
  127998370: 5S ribosomal RNA [K01981]
  127998371: 5S ribosomal RNA [K01981]
  127998372: 5S ribosomal RNA [K01981]
  127998373: 5S ribosomal RNA [K01981]
  127998374: 5S ribosomal RNA [K01981]
  127998375: 5S ribosomal RNA [K01981]
  127998376: 5S ribosomal RNA [K01981]
  127998377: 5S ribosomal RNA [K01981]
  127998378: 5S ribosomal RNA [K01981]
  127998379: 5S ribosomal RNA [K01981]
  127998380: 5S ribosomal RNA [K01981]
  127998381: 5S ribosomal RNA [K01981]
  127998382: 5S ribosomal RNA [K01981]
  127998383: 5S ribosomal RNA [K01981]
  127998384: 5S ribosomal RNA [K01981]
  127998386: 5S ribosomal RNA [K01981]
  127998387: 5S ribosomal RNA [K01981]
  127998388: 5S ribosomal RNA [K01981]
  127998389: 5S ribosomal RNA [K01981]
  127998390: 5S ribosomal RNA [K01981]
  127998391: 5S ribosomal RNA [K01981]
  127998392: 5S ribosomal RNA [K01981]
  127998393: 5S ribosomal RNA [K01981]
  127998394: 5S ribosomal RNA [K01981]
  127998395: 5S ribosomal RNA [K01981]
  127998396: 5S ribosomal RNA [K01981]
  127998397: 5S ribosomal RNA [K01981]
  127998398: 5S ribosomal RNA [K01981]
  127998399: 5S ribosomal RNA [K01981]
  127998400: 5S ribosomal RNA [K01981]
  127998402: 5S ribosomal RNA [K01981]
  127998403: 5S ribosomal RNA [K01981]
  127998404: 5S ribosomal RNA [K01981]
  127998405: 5S ribosomal RNA [K01981]
  127998406: 5S ribosomal RNA [K01981]
  127998407: 5S ribosomal RNA [K01981]
  127998408: 5S ribosomal RNA [K01981]
  127998409: 5S ribosomal RNA [K01981]
  127998410: 5S ribosomal RNA [K01981]
  127998411: 5S ribosomal RNA [K01981]
  127998412: 5S ribosomal RNA [K01981]
  127998413: 5S ribosomal RNA [K01981]
  127998414: 5S ribosomal RNA [K01981]
  127998415: 5S ribosomal RNA [K01981]
  127998416: 5S ribosomal RNA [K01981]
  127998418: 5S ribosomal RNA [K01981]
  127998419: 5S ribosomal RNA [K01981]
  127998420: 5S ribosomal RNA [K01981]
  127998421: 5S ribosomal RNA [K01981]
  127998422: 5S ribosomal RNA [K01981]
  127998423: 5S ribosomal RNA [K01981]
  127998424: 5S ribosomal RNA [K01981]
  127998425: 5S ribosomal RNA [K01981]
  127998426: 5S ribosomal RNA [K01981]
  127998427: 5S ribosomal RNA [K01981]
  127998428: 5S ribosomal RNA [K01981]
  127998429: 5S ribosomal RNA [K01981]
  127998430: 5S ribosomal RNA [K01981]
  127998431: 5S ribosomal RNA [K01981]
  127998432: 5S ribosomal RNA [K01981]
  127998433: 5S ribosomal RNA [K01981]
  127998434: 5S ribosomal RNA [K01981]
  127998435: 5S ribosomal RNA [K01981]
  127998436: 5S ribosomal RNA [K01981]
  127998437: 5S ribosomal RNA [K01981]
  127998438: 5S ribosomal RNA [K01981]
  127998439: 5S ribosomal RNA [K01981]
  127998440: 5S ribosomal RNA [K01981]
  127998441: 5S ribosomal RNA [K01981]
  127998442: 5S ribosomal RNA [K01981]
  127998443: 5S ribosomal RNA [K01981]
  127998444: 5S ribosomal RNA [K01981]
  127998445: 5S ribosomal RNA [K01981]
  127998446: 5S ribosomal RNA [K01981]
  127998447: 5S ribosomal RNA [K01981]
  127998448: 5S ribosomal RNA [K01981]
  127998449: 5S ribosomal RNA [K01981]
  127998450: 5S ribosomal RNA [K01981]
  127998451: 5S ribosomal RNA [K01981]
  127998452: 5S ribosomal RNA [K01981]
  127998454: 5S ribosomal RNA [K01981]
  127998455: 5S ribosomal RNA [K01981]
  127998456: 5S ribosomal RNA [K01981]
  127998457: 5S ribosomal RNA [K01981]
  127998458: 5S ribosomal RNA [K01981]
  127998459: 5S ribosomal RNA [K01981]
  127998460: 5S ribosomal RNA [K01981]
  127998461: 5S ribosomal RNA [K01981]
  127998462: 5S ribosomal RNA [K01981]
  127998463: 5S ribosomal RNA [K01981]
  127998464: 5S ribosomal RNA [K01981]
  127998465: 5S ribosomal RNA [K01981]
  127998466: 5S ribosomal RNA [K01981]
  127998467: 5S ribosomal RNA [K01981]
  127998468: 5S ribosomal RNA [K01981]
  127998470: 5S ribosomal RNA [K01981]
  127998471: 5S ribosomal RNA [K01981]
  127998472: 5S ribosomal RNA [K01981]
  127998473: 5S ribosomal RNA [K01981]
  127998474: 5S ribosomal RNA [K01981]
  127998475: 5S ribosomal RNA [K01981]
  127998476: 5S ribosomal RNA [K01981]
  127998477: 5S ribosomal RNA [K01981]
  127998478: 5S ribosomal RNA [K01981]
  127998479: 5S ribosomal RNA [K01981]
  127998480: 5S ribosomal RNA [K01981]
  127998481: 5S ribosomal RNA [K01981]
  127998482: 5S ribosomal RNA [K01981]
  127998483: 5S ribosomal RNA [K01981]
  127998484: 5S ribosomal RNA [K01981]
  127998486: 5S ribosomal RNA [K01981]
  127998487: 5S ribosomal RNA [K01981]
  127998488: 5S ribosomal RNA [K01981]
  127998489: 5S ribosomal RNA [K01981]
  127998490: 5S ribosomal RNA [K01981]
  127998491: 5S ribosomal RNA [K01981]
  127998492: 5S ribosomal RNA [K01981]
  127998493: 5S ribosomal RNA [K01981]
  127998494: 5S ribosomal RNA [K01981]
  127998495: 5S ribosomal RNA [K01981]
  127998496: 5S ribosomal RNA [K01981]
  127998497: 5S ribosomal RNA [K01981]
  127998498: 5S ribosomal RNA [K01981]
  127998499: 5S ribosomal RNA [K01981]
  127998500: 5S ribosomal RNA [K01981]
  127998502: 5S ribosomal RNA [K01981]
  127998503: 5S ribosomal RNA [K01981]
  127998504: 5S ribosomal RNA [K01981]
  127998505: 5S ribosomal RNA [K01981]
  127998506: 5S ribosomal RNA [K01981]
  127998507: 5S ribosomal RNA [K01981]
  127998508: 5S ribosomal RNA [K01981]
  127998509: 5S ribosomal RNA [K01981]
  127998510: 5S ribosomal RNA [K01981]
  127998511: 5S ribosomal RNA [K01981]
  127998512: 5S ribosomal RNA [K01981]
  127998513: 5S ribosomal RNA [K01981]
  127998514: 5S ribosomal RNA [K01981]
  127998515: 5S ribosomal RNA [K01981]
  127998516: 5S ribosomal RNA [K01981]
  127998517: 5S ribosomal RNA [K01981]
  127998518: 5S ribosomal RNA [K01981]
  127998519: 5S ribosomal RNA [K01981]
  127998520: 5S ribosomal RNA [K01981]
  127998521: 5S ribosomal RNA [K01981]
  127998522: 5S ribosomal RNA [K01981]
  127998523: 5S ribosomal RNA [K01981]
  127998524: 5S ribosomal RNA [K01981]
  127998525: 5S ribosomal RNA [K01981]
  127998526: 5S ribosomal RNA [K01981]
  127998527: 5S ribosomal RNA [K01981]
  127998528: 5S ribosomal RNA [K01981]
  127998529: 5S ribosomal RNA [K01981]
  127998530: 5S ribosomal RNA [K01981]
  127998531: 5S ribosomal RNA [K01981]
  127998532: 5S ribosomal RNA [K01981]
  127998533: 5S ribosomal RNA [K01981]
  127998534: 5S ribosomal RNA [K01981]
  127998535: 5S ribosomal RNA [K01981]
  127998536: 5S ribosomal RNA [K01981]
  127998538: 5S ribosomal RNA [K01981]
  127998539: 5S ribosomal RNA [K01981]
  127998540: 5S ribosomal RNA [K01981]
  127998541: 5S ribosomal RNA [K01981]
  127998542: 5S ribosomal RNA [K01981]
  127998543: 5S ribosomal RNA [K01981]
  127998544: 5S ribosomal RNA [K01981]
  127998545: 5S ribosomal RNA [K01981]
  127998546: 5S ribosomal RNA [K01981]
  127998547: 5S ribosomal RNA [K01981]
  127998548: 5S ribosomal RNA [K01981]
  127998549: 5S ribosomal RNA [K01981]
  127998550: 5S ribosomal RNA [K01981]
  127998551: 5S ribosomal RNA [K01981]
  127998552: 5S ribosomal RNA [K01981]
  127998554: 5S ribosomal RNA [K01981]
  127998555: 5S ribosomal RNA [K01981]
  127998556: 5S ribosomal RNA [K01981]
  127998557: 5S ribosomal RNA [K01981]
  127998558: 5S ribosomal RNA [K01981]
  127998559: 5S ribosomal RNA [K01981]
  127998560: 5S ribosomal RNA [K01981]
  127998561: 5S ribosomal RNA [K01981]
  127998562: 5S ribosomal RNA [K01981]
  127998563: 5S ribosomal RNA [K01981]
  127998565: 5S ribosomal RNA [K01981]
  127998566: 5S ribosomal RNA [K01981]
  127998567: 5S ribosomal RNA [K01981]
  127998568: 5S ribosomal RNA [K01981]
  127998569: 5S ribosomal RNA [K01981]
  127998570: 5S ribosomal RNA [K01981]
  127998571: 5S ribosomal RNA [K01981]
  127998572: 5S ribosomal RNA [K01981]
  127998573: 5S ribosomal RNA [K01981]
  127998574: 5S ribosomal RNA [K01981]
  127998576: 5S ribosomal RNA [K01981]
  127998577: 5S ribosomal RNA [K01981]
  127998578: 5S ribosomal RNA [K01981]
  127998579: 5S ribosomal RNA [K01981]
  127998580: 5S ribosomal RNA [K01981]
  127998581: 5S ribosomal RNA [K01981]
  127998582: 5S ribosomal RNA [K01981]
  127998583: 5S ribosomal RNA [K01981]
  127998584: 5S ribosomal RNA [K01981]
  127998585: 5S ribosomal RNA [K01981]
  127998587: 5S ribosomal RNA [K01981]
  127998588: 5S ribosomal RNA [K01981]
  127998589: 5S ribosomal RNA [K01981]
  127998590: 5S ribosomal RNA [K01981]
  127998591: 5S ribosomal RNA [K01981]
  127998592: 5S ribosomal RNA [K01981]
  127998593: 5S ribosomal RNA [K01981]
  127998594: 5S ribosomal RNA [K01981]
  127998595: 5S ribosomal RNA [K01981]
  127998596: 5S ribosomal RNA [K01981]
  127998597: 5S ribosomal RNA [K01981]
  127998598: 5S ribosomal RNA [K01981]
  127998599: 5S ribosomal RNA [K01981]
  127998600: 5S ribosomal RNA [K01981]
  127998601: 5S ribosomal RNA [K01981]
  127998602: 5S ribosomal RNA [K01981]
  127998603: 5S ribosomal RNA [K01981]
  127998604: 5S ribosomal RNA [K01981]
  127998605: 5S ribosomal RNA [K01981]
  127998606: 5S ribosomal RNA [K01981]
  127998607: 5S ribosomal RNA [K01981]
  127998608: 5S ribosomal RNA [K01981]
  127998609: 5S ribosomal RNA [K01981]
  127998610: 5S ribosomal RNA [K01981]
  127998611: 5S ribosomal RNA [K01981]
  127998612: 5S ribosomal RNA [K01981]
  127998613: 5S ribosomal RNA [K01981]
  127998614: 5S ribosomal RNA [K01981]
  127998615: 5S ribosomal RNA [K01981]
  127998616: 5S ribosomal RNA [K01981]
  127998617: 5S ribosomal RNA [K01981]
  127998618: 5S ribosomal RNA [K01981]
  127998619: 5S ribosomal RNA [K01981]
  127998620: 5S ribosomal RNA [K01981]
  127998621: 5S ribosomal RNA [K01981]
  127998623: 5S ribosomal RNA [K01981]
  127998624: 5S ribosomal RNA [K01981]
  127998625: 5S ribosomal RNA [K01981]
  127998626: 5S ribosomal RNA [K01981]
  127998627: 5S ribosomal RNA [K01981]
  127998628: 5S ribosomal RNA [K01981]
  127998629: 5S ribosomal RNA [K01981]
  127998630: 5S ribosomal RNA [K01981]
  127998631: 5S ribosomal RNA [K01981]
  127998632: 5S ribosomal RNA [K01981]
  127998634: 5S ribosomal RNA [K01981]
  127998635: 5S ribosomal RNA [K01981]
  127998636: 5S ribosomal RNA [K01981]
  127998637: 5S ribosomal RNA [K01981]
  127998638: 5S ribosomal RNA [K01981]
  127998639: 5S ribosomal RNA [K01981]
  127998640: 5S ribosomal RNA [K01981]
  127998641: 5S ribosomal RNA [K01981]
  127998642: 5S ribosomal RNA [K01981]
  127998643: 5S ribosomal RNA [K01981]
  127998644: 5S ribosomal RNA [K01981]
  127998645: 5S ribosomal RNA [K01981]
  127998646: 5S ribosomal RNA [K01981]
  127998647: 5S ribosomal RNA [K01981]
  127998648: 5S ribosomal RNA [K01981]
  127998649: 5S ribosomal RNA [K01981]
  127998650: 5S ribosomal RNA [K01981]
  127998651: 5S ribosomal RNA [K01981]
  127998652: 5S ribosomal RNA [K01981]
  127998653: 5S ribosomal RNA [K01981]
  127998655: 5S ribosomal RNA [K01981]
  127998656: 5S ribosomal RNA [K01981]
  127998657: 5S ribosomal RNA [K01981]
  127998658: 5S ribosomal RNA [K01981]
  127998659: 5S ribosomal RNA [K01981]
  127998660: 5S ribosomal RNA [K01981]
  127998661: 5S ribosomal RNA [K01981]
  127998662: 5S ribosomal RNA [K01981]
  127998663: 5S ribosomal RNA [K01981]
  127998664: 5S ribosomal RNA [K01981]
  127998665: 5S ribosomal RNA [K01981]
  127998666: 5S ribosomal RNA [K01981]
  127998667: 5S ribosomal RNA [K01981]
  127998668: 5S ribosomal RNA [K01981]
  127998669: 5S ribosomal RNA [K01981]
  127998670: 5S ribosomal RNA [K01981]
  127998671: 5S ribosomal RNA [K01981]
  127998672: 5S ribosomal RNA [K01981]
  127998673: 5S ribosomal RNA [K01981]
  127998674: 5S ribosomal RNA [K01981]
  127998675: 5S ribosomal RNA [K01981]
  127998676: 5S ribosomal RNA [K01981]
  127998677: 5S ribosomal RNA [K01981]
  127998678: 5S ribosomal RNA [K01981]
  127998679: 5S ribosomal RNA [K01981]
  127998681: 5S ribosomal RNA [K01981]
  127998682: 5S ribosomal RNA [K01981]
  127998683: 5S ribosomal RNA [K01981]
  127998684: 5S ribosomal RNA [K01981]
  127998685: 5S ribosomal RNA [K01981]
  127998686: 5S ribosomal RNA [K01981]
  127998687: 5S ribosomal RNA [K01981]
  127998688: 5S ribosomal RNA [K01981]
  127998689: 5S ribosomal RNA [K01981]
  127998690: 5S ribosomal RNA [K01981]
  127998691: 5S ribosomal RNA [K01981]
  127998692: 5S ribosomal RNA [K01981]
  127998693: 5S ribosomal RNA [K01981]
  127998694: 5S ribosomal RNA [K01981]
  127998695: 5S ribosomal RNA [K01981]
  127998697: 5S ribosomal RNA [K01981]
  127998698: 5S ribosomal RNA [K01981]
  127998699: 5S ribosomal RNA [K01981]
  127998700: 5S ribosomal RNA [K01981]
  127998701: 5S ribosomal RNA [K01981]
  127998702: 5S ribosomal RNA [K01981]
  127998703: 5S ribosomal RNA [K01981]
  127998704: 5S ribosomal RNA [K01981]
  127998705: 5S ribosomal RNA [K01981]
  127998706: 5S ribosomal RNA [K01981]
  127998707: 5S ribosomal RNA [K01981]
  127998708: 5S ribosomal RNA [K01981]
  127998709: 5S ribosomal RNA [K01981]
  127998710: 5S ribosomal RNA [K01981]
  127998711: 5S ribosomal RNA [K01981]
  127998712: 5S ribosomal RNA [K01981]
  127998713: 5S ribosomal RNA [K01981]
  127998714: 5S ribosomal RNA [K01981]
  127998715: 5S ribosomal RNA [K01981]
  127998716: 5S ribosomal RNA [K01981]
  127998717: 5S ribosomal RNA [K01981]
  127998718: 5S ribosomal RNA [K01981]
  127998719: 5S ribosomal RNA [K01981]
  127998720: 5S ribosomal RNA [K01981]
  127998721: 5S ribosomal RNA [K01981]
  127998722: 5S ribosomal RNA [K01981]
  127998723: 5S ribosomal RNA [K01981]
  127998724: 5S ribosomal RNA [K01981]
  127998725: 5S ribosomal RNA [K01981]
  127998726: 5S ribosomal RNA [K01981]
  127998727: 5S ribosomal RNA [K01981]
  127998728: 5S ribosomal RNA [K01981]
  127998729: 5S ribosomal RNA [K01981]
  127998730: 5S ribosomal RNA [K01981]
  127998731: 5S ribosomal RNA [K01981]
  127998733: 5S ribosomal RNA [K01981]
  127998734: 5S ribosomal RNA [K01981]
  127998735: 5S ribosomal RNA [K01981]
  127998736: 5S ribosomal RNA [K01981]
  127998737: 5S ribosomal RNA [K01981]
  127998738: 5S ribosomal RNA [K01981]
  127998739: 5S ribosomal RNA [K01981]
  127998740: 5S ribosomal RNA [K01981]
  127998741: 5S ribosomal RNA [K01981]
  127998742: 5S ribosomal RNA [K01981]
  127998743: 5S ribosomal RNA [K01981]
  127998744: 5S ribosomal RNA [K01981]
  127998745: 5S ribosomal RNA [K01981]
  127998746: 5S ribosomal RNA [K01981]
  127998747: 5S ribosomal RNA [K01981]
  127998748: 5S ribosomal RNA [K01981]
  127998749: 5S ribosomal RNA [K01981]
  127998750: 5S ribosomal RNA [K01981]
  127998751: 5S ribosomal RNA [K01981]
  127998752: 5S ribosomal RNA [K01981]
  127998753: 5S ribosomal RNA [K01981]
  127998754: 5S ribosomal RNA [K01981]
  127998755: 5S ribosomal RNA [K01981]
  127998756: 5S ribosomal RNA [K01981]
  127998757: 5S ribosomal RNA [K01981]
  127998758: 5S ribosomal RNA [K01981]
  127998759: 5S ribosomal RNA [K01981]
  127998760: 5S ribosomal RNA [K01981]
  127998761: 5S ribosomal RNA [K01981]
  127998762: 5S ribosomal RNA [K01981]
  127998763: 5S ribosomal RNA [K01981]
  127998764: 5S ribosomal RNA [K01981]
  127998765: 5S ribosomal RNA [K01981]
  127998766: 5S ribosomal RNA [K01981]
  127998767: 5S ribosomal RNA [K01981]
  127998769: 5S ribosomal RNA [K01981]
  127998770: 5S ribosomal RNA [K01981]
  127998771: 5S ribosomal RNA [K01981]
  127998772: 5S ribosomal RNA [K01981]
  127998773: 5S ribosomal RNA [K01981]
  127998774: 5S ribosomal RNA [K01981]
  127998775: 5S ribosomal RNA [K01981]
  127998776: 5S ribosomal RNA [K01981]
  127998777: 5S ribosomal RNA [K01981]
  127998778: 5S ribosomal RNA [K01981]
  127998779: 5S ribosomal RNA [K01981]
  127998780: 5S ribosomal RNA [K01981]
  127998781: 5S ribosomal RNA [K01981]
  127998782: 5S ribosomal RNA [K01981]
  127998783: 5S ribosomal RNA [K01981]
  127998785: 5S ribosomal RNA [K01981]
  127998786: 5S ribosomal RNA [K01981]
  127998787: 5S ribosomal RNA [K01981]
  127998788: 5S ribosomal RNA [K01981]
  127998789: 5S ribosomal RNA [K01981]
  127998790: 5S ribosomal RNA [K01981]
  127998791: 5S ribosomal RNA [K01981]
  127998792: 5S ribosomal RNA [K01981]
  127998793: 5S ribosomal RNA [K01981]
  127998794: 5S ribosomal RNA [K01981]
  127998795: 5S ribosomal RNA [K01981]
  127998796: 5S ribosomal RNA [K01981]
  127998797: 5S ribosomal RNA [K01981]
  127998798: 5S ribosomal RNA [K01981]
  127998799: 5S ribosomal RNA [K01981]
  127998800: 5S ribosomal RNA [K01981]
  127998801: 5S ribosomal RNA [K01981]
  127998802: 5S ribosomal RNA [K01981]
  127998803: 5S ribosomal RNA [K01981]
  127998804: 5S ribosomal RNA [K01981]
  127998806: 5S ribosomal RNA [K01981]
  127998807: 5S ribosomal RNA [K01981]
  127998808: 5S ribosomal RNA [K01981]
  127998809: 5S ribosomal RNA [K01981]
  127998810: 5S ribosomal RNA [K01981]
  127998811: 5S ribosomal RNA [K01981]
  127998812: 5S ribosomal RNA [K01981]
  127998813: 5S ribosomal RNA [K01981]
  127998814: 5S ribosomal RNA [K01981]
  127998815: 5S ribosomal RNA [K01981]
  127998816: 5S ribosomal RNA [K01981]
  127998817: 5S ribosomal RNA [K01981]
  127998818: 5S ribosomal RNA [K01981]
  127998819: 5S ribosomal RNA [K01981]
  127998820: 5S ribosomal RNA [K01981]
  127998822: 5S ribosomal RNA [K01981]
  127998823: 5S ribosomal RNA [K01981]
  127998824: 5S ribosomal RNA [K01981]
  127998825: 5S ribosomal RNA [K01981]
  127998826: 5S ribosomal RNA [K01981]
  127998827: 5S ribosomal RNA [K01981]
  127998828: 5S ribosomal RNA [K01981]
  127998829: 5S ribosomal RNA [K01981]
  127998830: 5S ribosomal RNA [K01981]
  127998831: 5S ribosomal RNA [K01981]
  127998832: 5S ribosomal RNA [K01981]
  127998833: 5S ribosomal RNA [K01981]
  127998834: 5S ribosomal RNA [K01981]
  127998835: 5S ribosomal RNA [K01981]
  127998836: 5S ribosomal RNA [K01981]
  127998837: 5S ribosomal RNA [K01981]
  127998838: 5S ribosomal RNA [K01981]
  127998839: 5S ribosomal RNA [K01981]
  127998840: 5S ribosomal RNA [K01981]
  127998841: 5S ribosomal RNA [K01981]
  127998842: 5S ribosomal RNA [K01981]
  127998843: 5S ribosomal RNA [K01981]
  127998844: 5S ribosomal RNA [K01981]
  127998845: 5S ribosomal RNA [K01981]
  127998846: 5S ribosomal RNA [K01981]
  127998848: 5S ribosomal RNA [K01981]
  127998849: 5S ribosomal RNA [K01981]
  127998850: 5S ribosomal RNA [K01981]
  127998851: 5S ribosomal RNA [K01981]
  127998852: 5S ribosomal RNA [K01981]
  127998853: 5S ribosomal RNA [K01981]
